Cyanoamino acid metabolism - Allostella sp. ATCC 35155
KEGG pathway stel00460
Organism: Allostella sp. ATCC 35155 (Prokaryotes > Bacteria > Alphaproteobacteria > Allostella)
Genes are placed on KEGG's reference pathway by orthology. The organism may not use every step.
Class: Metabolism > Metabolism of other amino acids

[Reactions]
L-Asparagine => L-Aspartate. L-Asparagine + H2O <=> L-Aspartate + Ammonia (R00485, EC 3.5.1.1). Catalysed by L-asparaginase: ansZ (STAQ_32760).
3-Cyano-L-alanine => gamma-Glutamyl-beta-cyanoalanine. 3-Cyano-L-alanine + L-Glutamate <=> gamma-Glutamyl-beta-cyanoalanine + H2O (R03970, EC 2.3.2.2). Catalysed by gamma-glutamyltranspeptidase / glutathione hydrolase: ggt_5 (STAQ_36240), STAQ_41980, STAQ_43450, ggt_1 (STAQ_03140), STAQ_04210, ggt_2 (STAQ_05080), ggt_3 (STAQ_12470), STAQ_26290, STAQ_26830, ggt_4 (STAQ_28430), STAQ_30330, STAQ_32440.
3-Aminopropiononitrile => gamma-Glutamyl-beta-aminopropiononitrile. 3-Aminopropiononitrile + L-Glutamate <=> gamma-Glutamyl-beta-aminopropiononitrile + H2O (R03971, EC 2.3.2.2). Catalysed by gamma-glutamyltranspeptidase / glutathione hydrolase: ggt_5, STAQ_41980, STAQ_43450, ggt_1, STAQ_04210, ggt_2, ggt_3, STAQ_26290, STAQ_26830, ggt_4, STAQ_30330, STAQ_32440.
Dhurrin => (S)-4-Hydroxymandelonitrile. Dhurrin + H2O <=> (S)-4-Hydroxymandelonitrile + beta-D-Glucose (R10035, EC 3.2.1.21). Catalysed by beta-glucosidase: STAQ_38650.
Glycine <=> L-Serine. 5,10-Methylenetetrahydrofolate + Glycine + H2O <=> Tetrahydrofolate + L-Serine (R00945, EC 2.1.2.1). Catalysed by glycine hydroxymethyltransferase: STAQ_39830, glyA (STAQ_22080).
Glycine => Hydrogen cyanide. Glycine + 2 Acceptor <=> Hydrogen cyanide + CO2 + 2 Reduced acceptor (R05704, EC 1.4.99.5). Catalysed by hydrogen cyanide synthase HcnB: ooxA (STAQ_37370).
Prunasin => Mandelonitrile. Prunasin + H2O <=> Mandelonitrile + D-Glucose (R02558, EC 3.2.1.21). Catalysed by beta-glucosidase: STAQ_38650.
Amygdalin => Prunasin. Prunasin + D-Glucose <=> Amygdalin + H2O (R02985, EC 3.2.1.21). Catalysed by beta-glucosidase: STAQ_38650.
Lotaustralin => (2R)-2-Hydroxy-2-methylbutanenitrile. Lotaustralin + H2O <=> (2R)-2-Hydroxy-2-methylbutanenitrile + beta-D-Glucose (R10039, EC 3.2.1.21). Catalysed by beta-glucosidase: STAQ_38650.
Linamarin => Acetone cyanohydrin. Linamarin + H2O <=> Acetone cyanohydrin + beta-D-Glucose (R10040, EC 3.2.1.21). Catalysed by beta-glucosidase: STAQ_38650.
